AGORA2 Dorea formicigenerans ERR1204069: Valine, leucine, and isoleucine metabolism
Organism: Dorea formicigenerans ERR1204069
21 reactions and 13 genes.

1. (R)-2,3-Dihydroxy-3-methylpentanoate:NADP+ oxidoreductase, EC 1.1.1.86
   (R)-2,3-Dihydroxy-3-methylpentanoate + NADP+ <-> (R)-3-Hydroxy-3-methyl-2-oxopentanoate + H+ + NADPH  (cytosol)
   Genes: ERR1204069.contigs.RAST.CDS.2357

2. (S)-2-Aceto-2-hydroxybutanoate isomerase, EC 1.1.1.86, 5.4.99.3
   (S)-2-Aceto-2-hydroxybutanoate <-> (R)-3-Hydroxy-3-methyl-2-oxopentanoate  (cytosol)
   Genes: ERR1204069.contigs.RAST.CDS.2357

3. dihydroxy-acid dehydratase (2,3-dihydroxy-3-methylbutanoate), EC 4.2.1.9
   (R)-2,3-Dihydroxy-3-methylbutanoate -> 3-methyl-2-oxobutanoate + H2O  (cytosol)
   Genes: ERR1204069.contigs.RAST.CDS.2321

4. 3-methyl-2-oxobutanoate synthase, EC 2.3.3.13, 4.1.3.12
   3-Carboxy-3-hydroxy-4-methylpentanoate + CoA + H+ <-> 3-methyl-2-oxobutanoate + Acetyl-CoA + H2O  (cytosol)
   Genes: ERR1204069.contigs.RAST.CDS.2046 or ERR1204069.contigs.RAST.CDS.1149

5. Valine Transaminase, EC 2.6.1.42, 2.6.1.6
   2-Oxoglutarate + L-valine <-> 3-methyl-2-oxobutanoate + L-glutamate  (cytosol)
   Genes: ERR1204069.contigs.RAST.CDS.2721

6. Isoleucine Transaminase, EC 2.6.1.42
   2-Oxoglutarate + L-isoleucine <-> 3-methyl-2-oxopentanoate + L-glutamate  (cytosol)
   Genes: ERR1204069.contigs.RAST.CDS.2721

7. 2-oxoisovalerate dehydrogenase (acylating; 3-methyl-2-oxopentanoate), EC 1.2.1.25
   3-methyl-2-oxopentanoate + CoA + NAD+ -> 2-methylbutanoyl-CoA(4-) + CO2 + NADH  (cytosol)

8. Leucine Transaminase, EC 2.6.1.42, 2.6.1.6, 2.6.1.67
   2-Oxoglutarate + L-leucine <-> 4-methyl-2-oxopentanoate + L-glutamate  (cytosol)
   Genes: ERR1204069.contigs.RAST.CDS.2721

9. 2-oxoisovalerate dehydrogenase (acylating; 4-methyl-2-oxopentaoate), EC 1.2.1.25
   4-methyl-2-oxopentanoate + CoA + NAD+ <-> CO2 + Isovaleryl-CoA + NADH  (cytosol)

10. Dihydroxy-acid dehydratase (2,3-dihydroxy-3-methylpentanoate), EC 4.2.1.9
   (R)-2,3-Dihydroxy-3-methylpentanoate -> 3-methyl-2-oxopentanoate + H2O  (cytosol)
   Genes: ERR1204069.contigs.RAST.CDS.2321

11. 3 hydroxyisobutyrate dehydrogenase, EC 1.1.1.31
   3-hydroxy-2-methylpropanoate + NAD+ -> 2-methyl-3-oxopropanoate + H+ + NADH  (cytosol)
   Genes: ERR1204069.contigs.RAST.CDS.2350

12. 3-isopropylmalate dehydrogenase (EC 1.1.1.85)
   3-Carboxy-2-hydroxy-4-methylpentanoate + NAD+ <-> 3-Carboxy-4-methyl-2-oxopentanoate + H+ + NADH  (cytosol)
   Genes: ERR1204069.contigs.RAST.CDS.2320

13. 2-Oxo-4-methyl-3-carboxypentanoate decarboxylation, EC 1.1.1.85
   3-Carboxy-4-methyl-2-oxopentanoate + H+ -> 4-methyl-2-oxopentanoate + CO2  (cytosol)

14. 3-isopropylmalate dehydratase, EC 4.2.1.33
   3-Carboxy-2-hydroxy-4-methylpentanoate <-> 2-Isopropylmaleate + H2O  (cytosol)
   Genes: ERR1204069.contigs.RAST.CDS.2866 or ERR1204069.contigs.RAST.CDS.2865 or (ERR1204069.contigs.RAST.CDS.2865 and ERR1204069.contigs.RAST.CDS.2866)

15. 2-isopropylmalate hydratase, EC 4.2.1.33
   2-Isopropylmaleate + H2O <-> 3-Carboxy-3-hydroxy-4-methylpentanoate  (cytosol)
   Genes: ERR1204069.contigs.RAST.CDS.2866 or ERR1204069.contigs.RAST.CDS.2865 or (ERR1204069.contigs.RAST.CDS.2866 and ERR1204069.contigs.RAST.CDS.2865)

16. ketol-acid reductoisomerase (2,3-dihydroxy-3-methylbutanoate), EC 1.1.1.86
   (R)-2,3-Dihydroxy-3-methylbutanoate + NADP+ <-> (S)-2-Acetolactate + H+ + NADPH  (cytosol)
   Genes: ERR1204069.contigs.RAST.CDS.2357

17. 2-Acetolactate pyruvate-lyase (carboxylating), EC 2.2.1.6
   (S)-2-Acetolactate + Thiamine diphosphate <-> Hydroxy ethyl Thiamin diphosphate + Pyruvate  (cytosol)
   Genes: (ERR1204069.contigs.RAST.CDS.2322 or ERR1204069.contigs.RAST.CDS.2719) and (ERR1204069.contigs.RAST.CDS.2720 or ERR1204069.contigs.RAST.CDS.2356)

18. (S)-2-Aceto-2-hydroxybutanoate pyruvate-lyase (carboxylating), EC 2.2.1.6
   2-Oxobutanoate + Hydroxy ethyl Thiamin diphosphate <-> (S)-2-Aceto-2-hydroxybutanoate + Thiamine diphosphate  (cytosol)
   Genes: (ERR1204069.contigs.RAST.CDS.2719 or ERR1204069.contigs.RAST.CDS.2322) and (ERR1204069.contigs.RAST.CDS.2720 or ERR1204069.contigs.RAST.CDS.2356)

19. pyruvatethiamin diphosphate acetaldehydetransferase, EC 2.2.1.6
   H+ + Pyruvate + Thiamine diphosphate -> CO2 + Hydroxy ethyl Thiamin diphosphate  (cytosol)
   Genes: (ERR1204069.contigs.RAST.CDS.2720 or ERR1204069.contigs.RAST.CDS.2356) and (ERR1204069.contigs.RAST.CDS.2322 or ERR1204069.contigs.RAST.CDS.2719)

20. (S)-2-Acetolactate isomerase, EC 5.4.99.3, 1.1.1.86
   (S)-2-Acetolactate <-> 2-Oxo-3-hydroxyisovalerate  (cytosol)
   Genes: ERR1204069.contigs.RAST.CDS.2357

21. ketol-acid reductoisomerase (2,3-dihydroxy-3-methylbutanoate), EC 1.1.1.86
   (R)-2,3-Dihydroxy-3-methylbutanoate + NADP+ <-> 2-Oxo-3-hydroxyisovalerate + H+ + NADPH  (cytosol)
   Genes: ERR1204069.contigs.RAST.CDS.2357

Genes: ERR1204069.contigs.RAST.CDS.2357, ERR1204069.contigs.RAST.CDS.2046, ERR1204069.contigs.RAST.CDS.1149, ERR1204069.contigs.RAST.CDS.2719, ERR1204069.contigs.RAST.CDS.2322, ERR1204069.contigs.RAST.CDS.2720, ERR1204069.contigs.RAST.CDS.2356, ERR1204069.contigs.RAST.CDS.2321, ERR1204069.contigs.RAST.CDS.2350, ERR1204069.contigs.RAST.CDS.2721, ERR1204069.contigs.RAST.CDS.2320, ERR1204069.contigs.RAST.CDS.2866, ERR1204069.contigs.RAST.CDS.2865